Cysteine degradation

Organism: Zoysia japonica
Source: Plant Reactome R-ZJA-1119612; GO: L-cysteine catabolic process (GO:0019448)

Inferred computationally, by protein orthology, from the curated rice pathway; names of forms and residue numbers follow that pathway's proteins.

Part of: Amino acid catabolism

Steps (the source gives no order):

Reaction 1: Conversion of L-Cys to L-Ala
Equation: a protein L-cysteine + L-Cys => L-Ala + a protein-S-sulfanylcysteine
Takes place in: mitochondrial matrix
Catalysed by: Zjn_sc00018.1.g05230.1.sm.mk, cysteine desulfurase activity (EC 2.8.1.7)
Where:
  L-Cys = L-cysteine zwitterion
  L-Ala = L-alanine zwitterion

Reaction 2: Conversion of L-Cys to sulfide
Equation: H2O + L-Cys => NH3 + S(2-) + PYR
Takes place in: peroxisomal matrix
Catalysed by: Homologues of L-cysteine desulfhydrase 2, L-cysteine desulfhydrase activity (EC 4.4.1.1)
Where:
  S(2-) = sulfide(2-)
  PYR = pyruvate
  Homologues of L-cysteine desulfhydrase 2 = any of Zjn_sc00005.1.g02810.1.sm.mkhc, Zjn_sc00011.1.g08030.1.am.mkhc, Zjn_sc00005.1.g02790.1.am.mkhc

Reaction 3: Conversion of L-Cys to sulfide
Equation: H2O + L-Cys => NH3 + PYR + S(2-)
Takes place in: cytosol
Catalysed by: Homologues of L-cysteine desulfhydrase 1, L-cysteine desulfhydrase activity (EC 4.4.1.1)
Where:
  Homologues of L-cysteine desulfhydrase 1 = any of Zjn_sc00005.1.g02810.1.sm.mkhc, Zjn_sc00011.1.g08030.1.am.mkhc, Zjn_sc00005.1.g02790.1.am.mkhc

Reaction 4: Conversion of 3-mercaptopyruvate to pyruvate
Equation: 3MPYR + HCN => HSCN + PYR
Takes place in: mitochondrial matrix
Catalysed by: Homologues of thiosulfate sulfurtransferase (LOC_OS12G41500.1) [cytosol], 3-mercaptopyruvate sulfurtransferase activity (EC 2.8.1.2)
Where:
  3MPYR = 3-mercaptopyruvate
  HCN = hydrogen cyanide
  HSCN = thiocyanate
  Homologues of thiosulfate sulfurtransferase (LOC_OS12G41500.1) = any of Zjn_sc00088.1.g01650.1.sm.mkhc, Zjn_sc00105.1.g01510.1.sm.mkhc

Genes (6): Zjn_sc00005.1.g02790.1.am.mkhc, Zjn_sc00005.1.g02810.1.sm.mkhc, Zjn_sc00011.1.g08030.1.am.mkhc, Zjn_sc00018.1.g05230.1.sm.mk, Zjn_sc00088.1.g01650.1.sm.mkhc, Zjn_sc00105.1.g01510.1.sm.mkhc